Organism: Ruminococcus bromii. Proteins placed by automatic annotation (unreviewed entries).

Sub-pathway: L-cysteine from L-serine
Step 1 of 2: serine O-acetyltransferase (EC 2.3.1.30). Genes: cysE_3 (RBATCC27255_00977, A0A2N0UV45)
  L-serine + acetyl-CoA = O-acetyl-L-serine + CoA [RHEA:24560]
Step 2 of 2: cysteine synthase (EC 2.5.1.47). Genes: cysK (RBATCC27255_00913, A0A2N0UVG9)
  O-acetyl-L-serine + hydrogen sulfide = L-cysteine + acetate [RHEA:14829]

Pathway: L-cysteine biosynthesis (amino-acid biosynthesis) in Ruminococcus bromii.
